Fatty acid biosynthesis in Halocynthiibacter styelae

Class: Lipid metabolism. Proteins placed by automatic annotation (unreviewed entries).

Member: enoyl-[acyl-carrier-protein] reductase (NADH) (EC 1.3.1.9). Genes: fabI (H1D41_00250, A0A8J7IBX9)
  a 2,3-saturated acyl-[ACP] + NAD(+) = a (2E)-enoyl-[ACP] + NADH + H(+) [RHEA:10240]
Member: beta-ketoacyl-[acyl-carrier-protein] synthase III (EC 2.3.1.180). Genes: fabH (H1D41_00500, A0A8J7LNZ7)
  malonyl-[ACP] + acetyl-CoA + H(+) = 3-oxobutanoyl-[ACP] + CO2 + CoA [RHEA:12080]
Member: 3-hydroxyacyl-[acyl-carrier-protein] dehydratase (EC 4.2.1.59). Genes: fabA (H1D41_11595, A0A8J7LQF6)
  a (3R)-hydroxyacyl-[ACP] = a (2E)-enoyl-[ACP] + H2O [RHEA:13097]
Member: 3-oxoacyl-[acyl-carrier-protein] reductase (EC 1.1.1.100). Genes: fabG (H1D41_10570, A0A8J7IXS0)
  a (3R)-hydroxyacyl-[ACP] + NADP(+) = a 3-oxoacyl-[ACP] + NADPH + H(+) [RHEA:17397]
Member: beta-ketoacyl-[acyl-carrier-protein] synthase I (EC 2.3.1.41); beta-ketoacyl-[acyl-carrier-protein] synthase II (EC 2.3.1.179). Genes: fabF (H1D41_10605, A0A8J7LQA7)
  a fatty acyl-[ACP] + malonyl-[ACP] + H(+) = a 3-oxoacyl-[ACP] + holo-[ACP] + CO2 [RHEA:22836]
  (9Z)-hexadecenoyl-[ACP] + malonyl-[ACP] + H(+) = 3-oxo-(11Z)-octadecenoyl-[ACP] + holo-[ACP] + CO2 [RHEA:55040]
Other members. Genes: accB (H1D41_05745, A0A8J7IE54), acpP (H1D41_10580, A0A8J7IEU1)
